MapMan bin: DNA damage response > mismatch repair (MMR) > MLH1-PMS1 heterodimer > component MLH1
Species: Arabidopsis thaliana
Database: MapMan bin assignment (PLAZA 5.0)
Identifier: 14.7.2.1
Parent bin: DNA damage response > mismatch repair (MMR) > MLH1-PMS1 heterodimer

Genes assigned to this bin (1):
- MLH1 (MUTL-homologue 1)
